Organism: Allokutzneria albata. Proteins placed by automatic annotation (unreviewed entries).

Other members. Genes: SAMN04489726_0407 (A0A1G9REU3), SAMN04489726_6612 (A0A1H0BDI1)

Pathway: dTDP-L-rhamnose biosynthesis (carbohydrate biosynthesis) in Allokutzneria albata.
